Endocytosis in Tetrapisispora phaffii
Subsystem of ecModel_batch (Yeast-Species-GEMs, ec_Tetrapisispora_phaffii_GEM), a genome-scale metabolic model of Tetrapisispora phaffii. It holds 24 reactions and 2 genes.

1. PI 4-P 5-kinase (1-16:0, 2-16:1), nucleus, EC 2.7.1.68
   ATP + 1-phosphatidyl-1D-myo-inositol 4-phosphate (1-16:0, 2-16:1) -> ADP + H+ + 1-phosphatidyl-1D-myo-inositol 4,5-bisphosphate (1-16:0, 2-16:1)  (nucleus)
   Genes: MSS4 [I2H8B0_TETBL]

2. PI 4-P 5-kinase (1-16:1, 2-16:1), nucleus, EC 2.7.1.68
   ATP + 1-phosphatidyl-1D-myo-inositol 4-phosphate (1-16:1, 2-16:1) -> ADP + H+ + 1-phosphatidyl-1D-myo-inositol 4,5-bisphosphate (1-16:1, 2-16:1)  (nucleus)
   Genes: MSS4 [I2H8B0_TETBL]

3. PI 4-P 5-kinase (1-18:0, 2-16:1), nucleus, EC 2.7.1.68
   ATP + 1-phosphatidyl-1D-myo-inositol 4-phosphate (1-18:0, 2-16:1) -> ADP + H+ + 1-phosphatidyl-1D-myo-inositol 4,5-bisphosphate (1-18:0, 2-16:1)  (nucleus)
   Genes: MSS4 [I2H8B0_TETBL]

4. PI 4-P 5-kinase (1-18:1, 2-16:1), nucleus, EC 2.7.1.68
   ATP + 1-phosphatidyl-1D-myo-inositol 4-phosphate (1-18:1, 2-16:1) -> ADP + H+ + 1-phosphatidyl-1D-myo-inositol 4,5-bisphosphate (1-18:1, 2-16:1)  (nucleus)
   Genes: MSS4 [I2H8B0_TETBL]

5. PI 4-P 5-kinase (1-16:0, 2-18:1), nucleus, EC 2.7.1.68
   ATP + 1-phosphatidyl-1D-myo-inositol 4-phosphate (1-16:0, 2-18:1) -> ADP + H+ + 1-phosphatidyl-1D-myo-inositol 4,5-bisphosphate (1-16:0, 2-18:1)  (nucleus)
   Genes: MSS4 [I2H8B0_TETBL]

6. PI 4-P 5-kinase (1-16:1, 2-18:1), nucleus, EC 2.7.1.68
   ATP + 1-phosphatidyl-1D-myo-inositol 4-phosphate (1-16:1, 2-18:1) -> ADP + H+ + 1-phosphatidyl-1D-myo-inositol 4,5-bisphosphate (1-16:1, 2-18:1)  (nucleus)
   Genes: MSS4 [I2H8B0_TETBL]

7. PI 4-P 5-kinase (1-18:0, 2-18:1), nucleus, EC 2.7.1.68
   ATP + 1-phosphatidyl-1D-myo-inositol 4-phosphate (1-18:0, 2-18:1) -> ADP + H+ + 1-phosphatidyl-1D-myo-inositol 4,5-bisphosphate (1-18:0, 2-18:1)  (nucleus)
   Genes: MSS4 [I2H8B0_TETBL]

8. PI 4-P 5-kinase (1-18:1, 2-18:1), nucleus, EC 2.7.1.68
   ATP + 1-phosphatidyl-1D-myo-inositol 4-phosphate (1-18:1, 2-18:1) -> ADP + H+ + 1-phosphatidyl-1D-myo-inositol 4,5-bisphosphate (1-18:1, 2-18:1)  (nucleus)
   Genes: MSS4 [I2H8B0_TETBL]

9. PI 4-P 5-kinase (1-16:0, 2-16:1), cell envelope, EC 2.7.1.68
   ATP + 1-phosphatidyl-1D-myo-inositol 4-phosphate (1-16:0, 2-16:1) -> H+ + ADP + 1-phosphatidyl-1D-myo-inositol 4,5-bisphosphate (1-16:0, 2-16:1)  (cell envelope)
   Genes: MSS4 [I2H8B0_TETBL]

10. PI 4-P 5-kinase (1-16:1, 2-16:1), cell envelope, EC 2.7.1.68
   ATP + 1-phosphatidyl-1D-myo-inositol 4-phosphate (1-16:1, 2-16:1) -> H+ + ADP + 1-phosphatidyl-1D-myo-inositol 4,5-bisphosphate (1-16:1, 2-16:1)  (cell envelope)
   Genes: MSS4 [I2H8B0_TETBL]

11. PI 4-P 5-kinase (1-18:0, 2-16:1), cell envelope, EC 2.7.1.68
   ATP + 1-phosphatidyl-1D-myo-inositol 4-phosphate (1-18:0, 2-16:1) -> H+ + ADP + 1-phosphatidyl-1D-myo-inositol 4,5-bisphosphate (1-18:0, 2-16:1)  (cell envelope)
   Genes: MSS4 [I2H8B0_TETBL]

12. PI 4-P 5-kinase (1-18:1, 2-16:1), cell envelope, EC 2.7.1.68
   ATP + 1-phosphatidyl-1D-myo-inositol 4-phosphate (1-18:1, 2-16:1) -> H+ + ADP + 1-phosphatidyl-1D-myo-inositol 4,5-bisphosphate (1-18:1, 2-16:1)  (cell envelope)
   Genes: MSS4 [I2H8B0_TETBL]

13. PI 4-P 5-kinase (1-16:0, 2-18:1), cell envelope, EC 2.7.1.68
   ATP + 1-phosphatidyl-1D-myo-inositol 4-phosphate (1-16:0, 2-18:1) -> H+ + ADP + 1-phosphatidyl-1D-myo-inositol 4,5-bisphosphate (1-16:0, 2-18:1)  (cell envelope)
   Genes: MSS4 [I2H8B0_TETBL]

14. PI 4-P 5-kinase (1-16:1, 2-18:1), cell envelope, EC 2.7.1.68
   ATP + 1-phosphatidyl-1D-myo-inositol 4-phosphate (1-16:1, 2-18:1) -> H+ + ADP + 1-phosphatidyl-1D-myo-inositol 4,5-bisphosphate (1-16:1, 2-18:1)  (cell envelope)
   Genes: MSS4 [I2H8B0_TETBL]

15. PI 4-P 5-kinase (1-18:0, 2-18:1), cell envelope, EC 2.7.1.68
   ATP + 1-phosphatidyl-1D-myo-inositol 4-phosphate (1-18:0, 2-18:1) -> H+ + ADP + 1-phosphatidyl-1D-myo-inositol 4,5-bisphosphate (1-18:0, 2-18:1)  (cell envelope)
   Genes: MSS4 [I2H8B0_TETBL]

16. PI 4-P 5-kinase (1-18:1, 2-18:1), cell envelope, EC 2.7.1.68
   ATP + 1-phosphatidyl-1D-myo-inositol 4-phosphate (1-18:1, 2-18:1) -> H+ + ADP + 1-phosphatidyl-1D-myo-inositol 4,5-bisphosphate (1-18:1, 2-18:1)  (cell envelope)
   Genes: MSS4 [I2H8B0_TETBL]

17. PC phospholipase D (1-16:0, 2-16:1), cell envelope (No1)
   phosphatidylcholine (1-16:0, 2-16:1) [cell envelope] + H2O [cell envelope] + 0.00029869 prot_I2H880 [cytoplasm] -> choline [cell envelope] + H+ [cell envelope] + phosphatidate (1-16:0, 2-16:1) [cell envelope]
   Genes: SPO14 [I2H880_TETBL]

18. PC phospholipase D (1-16:1, 2-16:1), cell envelope (No1)
   H2O [cell envelope] + phosphatidylcholine (1-16:1, 2-16:1) [cell envelope] + 0.00029869 prot_I2H880 [cytoplasm] -> choline [cell envelope] + H+ [cell envelope] + phosphatidate (1-16:1, 2-16:1) [cell envelope]
   Genes: SPO14 [I2H880_TETBL]

19. PC phospholipase D (1-18:0, 2-16:1), cell envelope (No1)
   H2O [cell envelope] + phosphatidylcholine (1-18:0, 2-16:1) [cell envelope] + 0.00029869 prot_I2H880 [cytoplasm] -> choline [cell envelope] + H+ [cell envelope] + phosphatidate (1-18:0, 2-16:1) [cell envelope]
   Genes: SPO14 [I2H880_TETBL]

20. PC phospholipase D (1-18:1, 2-16:1), cell envelope (No1)
   H2O [cell envelope] + phosphatidylcholine (1-18:1, 2-16:1) [cell envelope] + 0.00029869 prot_I2H880 [cytoplasm] -> choline [cell envelope] + H+ [cell envelope] + phosphatidate (1-18:1, 2-16:1) [cell envelope]
   Genes: SPO14 [I2H880_TETBL]

21. PC phospholipase D (1-16:0, 2-18:1), cell envelope (No1)
   H2O [cell envelope] + phosphatidylcholine (1-16:0, 2-18:1) [cell envelope] + 0.00029869 prot_I2H880 [cytoplasm] -> choline [cell envelope] + H+ [cell envelope] + phosphatidate (1-16:0, 2-18:1) [cell envelope]
   Genes: SPO14 [I2H880_TETBL]

22. PC phospholipase D (1-16:1, 2-18:1), cell envelope (No1)
   H2O [cell envelope] + phosphatidylcholine (1-16:1, 2-18:1) [cell envelope] + 0.00029869 prot_I2H880 [cytoplasm] -> choline [cell envelope] + H+ [cell envelope] + phosphatidate (1-16:1, 2-18:1) [cell envelope]
   Genes: SPO14 [I2H880_TETBL]

23. PC phospholipase D (1-18:0, 2-18:1), cell envelope (No1)
   H2O [cell envelope] + phosphatidylcholine (1-18:0, 2-18:1) [cell envelope] + 0.00029869 prot_I2H880 [cytoplasm] -> choline [cell envelope] + H+ [cell envelope] + phosphatidate (1-18:0, 2-18:1) [cell envelope]
   Genes: SPO14 [I2H880_TETBL]

24. PC phospholipase D (1-18:1, 2-18:1), cell envelope (No1)
   H2O [cell envelope] + phosphatidylcholine (1-18:1, 2-18:1) [cell envelope] + 0.00029869 prot_I2H880 [cytoplasm] -> choline [cell envelope] + H+ [cell envelope] + phosphatidate (1-18:1, 2-18:1) [cell envelope]
   Genes: SPO14 [I2H880_TETBL]

Genes: MSS4, SPO14